Organism: Rattus norvegicus (translated from human by orthology)
Evidence: text mining, prediction, high-throughput screens or automatic expansion of pathway diagrams; not curated as such by hand

Text-mined or predicted regulation:
1. Transcription factors without a cited paper, each regulates transcription of [this gene product]: A0A8I5ZMQ8, E2f4, Gata2, Tfap2c [PAZAR, DoRothEA confidence D]

Target: Eogt
Identifier: A0A0G2K4R9